KBase model GCF_001281385.1: Propanoate metabolism
Organism: Candidatus Pseudothioglobus singularis PS1
6 reactions and 3 genes.
The model file names no subsystems; reactions are grouped by the subsystem or pathway that their identifiers have in BiGG, VMH, KEGG or MetaCyc, so a group may be only a fragment of its pathway.

reaction | equation | compartment | EC | gene rule | PMID
2-Methyl-3-oxopropanoate:NAD+ oxidoreductase (CoA-propanoylating) | NAD + CoA + 3-Oxo-2-methylpropanoate <=> NADH + CO2 + Propionyl-CoA | cytosol | 1.2.1.27 | W908_RS00960 | -
propanoyl-CoA:phosphate propanoyltransferase | Phosphate + Propionyl-CoA <=> CoA + Propionyl phosphate | cytosol | 2.3.1.-, 2.3.1.222, 2.3.1.8 | W908_RS04700 | -
Propanoate:CoA ligase (ADP-forming) | ATP + CoA + Propionate <=> ADP + Phosphate + Propionyl-CoA | cytosol | 6.2.1.13 | W908_RS02990 | -
ATP:propanoate adenylyltransferase | PPi + Propionyladenylate => ATP + Propionate | cytosol | 6.2.1.1, 6.2.1.17 | W908_RS02990 | -
Propionyladenylate:CoA propionyltransferase | CoA + Propionyladenylate => AMP + H+ + Propionyl-CoA | cytosol | 6.2.1.1, 6.2.1.17 | W908_RS02990 | -
Acetoacetyl-CoA:acetate CoA-transferase | Acetate + Acetoacetyl-CoA => Acetyl-CoA + Acetoacetate | cytosol | 2.8.3.-, 2.8.3.8 | - | -

Genes: W908_RS00960, W908_RS04700, W908_RS02990